A KEGG organism pathway
Organism: Trichosurus vulpecula (common brushtail) (Eukaryotes > Animals > Mammals > other Metatheria)
Projected from a reference pathway through KEGG orthologs, so not all of it need apply to this organism.

Genes
* SKP1 (118841367): S-phase kinase-associated protein 1 [K03094]
* MAX (118830018): Max protein [K04453]
* 118837413: Max protein [K04453]
* CREBBP (118831926): E1A/CREB-binding protein [K04498; EC 2.3.1.48]
* EP300 (118850020): E1A/CREB-binding protein [K04498; EC 2.3.1.48]
* TFDP1 (118848631): transcription factor Dp-1 [K04683]
* 118858507: transcription factor Dp-1 [K04683]
* HDAC1 (118838093): histone deacetylase 1/2 [K06067; EC 3.5.1.98]
* 118843347: histone deacetylase 1/2 [K06067; EC 3.5.1.98]
* HDAC2 (118857123): histone deacetylase 1/2 [K06067; EC 3.5.1.98]
* 118832495: transcription factor YY [K09201]
* YY1 (118840777): transcription factor YY [K09201]
* 118844525: transcription factor E2F6 [K09390]
* FOXK1 (118833833): forkhead box protein K [K09404]
* FOXK2 (118857282): forkhead box protein K [K09404]
* OGT (118832884): protein O-GlcNAc transferase [K09667; EC 2.4.1.255]
* 118832700: F-box and leucine-rich repeat protein 10/11 [K10276; EC 1.14.11.27]
* KDM2B (118834538): F-box and leucine-rich repeat protein 10/11 [K10276; EC 1.14.11.27]
* KDM2A (118852563): F-box and leucine-rich repeat protein 10/11 [K10276; EC 1.14.11.27]
* RNF2 (118848442): E3 ubiquitin-protein ligase RNF1/2 [K10695; EC 2.3.2.27]
* RING1 (118856107): E3 ubiquitin-protein ligase RNF1/2 [K10695; EC 2.3.2.27]
* RBBP4 (118835571): histone-binding protein RBBP4 [K10752]
* EZH2 (118850799): [histone H3]-lysine27 N-trimethyltransferase EZH2 [K11430; EC 2.1.1.356]
* CBX4 (118848808): E3 SUMO-protein ligase CBX4 [K11452; EC 2.3.2.-]
* CBX7 (118852401): chromobox protein 7 [K11454]
* CBX8 (118848809): chromobox protein 8 [K11455]
* PHC1 (118850257): polyhomeotic-like protein 1 [K11456]
* PHC2 (118837909): polyhomeotic-like protein 2 [K11457]
* BMI1 (118850476): polycomb group RING finger protein 4 [K11459]
* SCMH1 (118839618): polycomb protein SCMH1 [K11461]
* EED (118839585): polycomb protein EED [K11462]
* SUZ12 (118856862): polycomb protein SUZ12 [K11463]
* SCML2 (118835457): sex comb on midleg-like protein 2 [K11465]
* PHF1 (118858370): PHD finger protein 1 [K11467]
* YAF2 (118852202): YY1-associated factor 2 [K11468]
* RYBP (118831474): RING1 and YY1-binding protein [K11469]
* PCGF6 (118827899): polycomb group RING finger protein 6 [K11470]
* ASXL3 (118833401): additional sex combs-like protein [K11471]
* ASXL1 (118842987): additional sex combs-like protein [K11471]
* ASXL2 (118844279): additional sex combs-like protein [K11471]
* JARID2 (118831420): protein Jumonji [K11478]
* AURKB (118857049): (RefSeq) aurora kinase B [K11479; EC 2.7.11.1]
* MTF2 (118856603): metal regulatory transcription factor 2 [K11485]
* PHF19 (118843470): PHD finger protein 19 [K11486]
* PCGF1 (118853798): polycomb group RING finger protein 1 [K11487]
* PCGF3 (118853261): polycomb group RING finger protein 3 [K11488]
* PCGF5 (118828200): polycomb group RING finger protein 5 [K11489]
* 118831997: chromobox protein 3 [K11586]
* CBX3 (118850401): chromobox protein 3 [K11586]
* RBBP7 (118838993): histone-binding protein RBBP7 [K11659]
* 118832688: DDB1- and CUL4-associated factor 7 [K11805]
* DCAF7 (118846035): DDB1- and CUL4-associated factor 7 [K11805]
* USP7 (118831754): ubiquitin carboxyl-terminal hydrolase 7 [K11838; EC 3.4.19.12]
* USP16 (118837777): ubiquitin carboxyl-terminal hydrolase 16/45 [K11844; EC 3.4.19.12]
* USP45 (118856360): ubiquitin carboxyl-terminal hydrolase 16/45 [K11844; EC 3.4.19.12]
* TEX10 (118830735): pre-rRNA-processing protein IPI1 [K14827]
* HCFC1 (118833097): (RefSeq) host cell factor 1 isoform X1 [K14966]
* 118833340: host cell factor 1-like [K14966]
* EZH1 (118847438): [histone H3]-lysine27 N-trimethyltransferase EZH1 [K17451; EC 2.1.1.356]
* AEBP2 (118850700): zinc finger protein AEBP2 [K17452]
* AUTS2 (118858306): autism susceptibility gene 2 protein [K23214]
* BCOR (118837444): bcl-6 corepressor [K23215]
* MBD5 (118838204): methyl-CpG-binding domain protein 5 [K23219]
* MGA (118827907): MAX gene-associated protein [K23399]
* FBRSL1 (118846978): fibrosin-1-like protein [K26254]
* EPOP (118845546): elongin BC and Polycomb repressive complex 2-associated protein [K26259]
* LCOR (118828791): ligand-dependent corepressor [K26260]
* MBD6 (118850744): methyl-CpG-binding domain protein 6 [K26585]

The pathway described above: Polycomb repressive complex - Trichosurus vulpecula (common brushtail)
KEGG pathway tvp03083
Class: Genetic Information Processing > Chromosome
